Biosynthesis of 12-, 14- and 16-membered macrolides - Streptomyces gardneri
KEGG pathway sgx00522
Organism: Streptomyces gardneri (Prokaryotes > Bacteria > Actinomycetota > Streptomyces)
The steps and any description are KEGG's general ones. This genome's genes are matched to them by orthology.
Class: Metabolism > Metabolism of terpenoids and polyketides

[Pikromycin/methymycin biosynthesis, methylmalonyl-CoA + malonyl-CoA => narbonolide/10-deoxymethynolide => pikromycin/methymycin (module M00776, partly present)]
(1) (S)-Methylmalonyl-CoA + Malonyl-CoA => Narbonolide. Reaction R06459. No gene is listed for this step.
(2) Narbonolide => Narbomycin. Narbonolide + dTDP-D-desosamine <=> Narbomycin + dTDP (R06461, EC 2.4.1.277). Catalysed by narbonolide/10-deoxymethynolide desosaminyltransferase: H4W23_25525.
(3) Narbomycin => Pikromycin. Narbomycin + 2 Reduced ferredoxin + 2 H+ + Oxygen <=> Pikromycin + 2 Oxidized ferredoxin + H2O (R06464, EC 1.14.15.33). Catalysed by pikromycin synthase: H4W23_25485.
(4) From the substrate of step 1: (S)-Methylmalonyl-CoA + Malonyl-CoA => 10-Deoxymethynolide. Reaction R06458. No gene is listed for this step.
(5) 10-Deoxymethynolide => 10-Deoxymethymycin. 10-Deoxymethynolide + dTDP-D-desosamine <=> 10-Deoxymethymycin + dTDP (R06460, EC 2.4.1.277). Catalysed by narbonolide/10-deoxymethynolide desosaminyltransferase: H4W23_25525.
(6) 10-Deoxymethymycin => Methymycin. 10-Deoxymethymycin + 2 Reduced ferredoxin + Oxygen + 2 H+ <=> Methymycin + 2 Oxidized ferredoxin + H2O (R06463, EC 1.14.15.33). Catalysed by pikromycin synthase: H4W23_25485.

[Further reactions]
  Narbomycin => Neopikromycin. Narbomycin + 2 Reduced ferredoxin + 2 H+ + Oxygen <=> Neopikromycin + 2 Oxidized ferredoxin + H2O (R10626, EC 1.14.15.33). Catalysed by pikromycin synthase: H4W23_25485.
  Narbomycin => Novapikromycin. Narbomycin + 4 Reduced ferredoxin + 4 H+ + 2 Oxygen <=> Novapikromycin + 4 Oxidized ferredoxin + 2 H2O (R10627, EC 1.14.15.33). Catalysed by pikromycin synthase: H4W23_25485.
  10-Deoxymethymycin => Neomethymycin. 10-Deoxymethymycin + 2 Reduced ferredoxin + Oxygen + 2 H+ <=> Neomethymycin + 2 Oxidized ferredoxin + H2O (R06462, EC 1.14.15.33). Catalysed by pikromycin synthase: H4W23_25485.
  10-Deoxymethymycin => Novamethymycin. 10-Deoxymethymycin + 4 Reduced ferredoxin + 4 H+ + 2 Oxygen <=> Novamethymycin + 4 Oxidized ferredoxin + 2 H2O (R10628, EC 1.14.15.33). Catalysed by pikromycin synthase: H4W23_25485.
